Nucleotide Metabolism in Spirosoma endophyticum DSM 26130
Subsystem of EMBL GEMs Spirosoma endophyticum DSM 26130, a genome-scale metabolic model of Spirosoma endophyticum DSM 26130. It holds 3 reactions and 3 genes.
The model file names no subsystems; reactions are grouped by the subsystem or pathway that their identifiers have in BiGG, VMH, KEGG or MetaCyc, so a group may be only a fragment of its pathway.

1. Adenylate kinase (Inorganic triphosphate), EC 2.7.4.3
   AMP + Inorganic triphosphate <-> ADP + Diphosphate  (cytosol)
   Genes: WP_093825492.1

2. CMP deaminase, EC 3.5.4.12
   CMP + H+ + H2O -> Ammonium + UMP  (cytosol)
   Genes: WP_093823562.1

3. CTP synthase  NH3, EC 6.3.4.2
   ATP + Ammonium + UTP -> ADP + CTP + 2 H+ + Phosphate  (cytosol)
   Genes: WP_093822562.1

Genes: WP_093825492.1, WP_093823562.1, WP_093822562.1